# Protein modification > lipidation > Cys-linked prenylation > type-I protein prenyltransferase heterodimer > subunit beta

Organism: Pisum sativum
Source: MapMan bin assignment (PLAZA 5.0)

Genes assigned to this bin (2):
- Psat1g056840
- Psat3g181400

Identifier: 18.3.2.1.2
Parent bin: Protein modification > lipidation > Cys-linked prenylation > type-I protein prenyltransferase heterodimer
